# Arginine and proline metabolism - Aureimonas sp. SA4125
KEGG pathway auz00330
Organism: Aureimonas sp. SA4125 (Prokaryotes > Bacteria > Alphaproteobacteria > Aureimonas)
Derived from the reference map by orthology, which does not show that the pathway is active here.
Class: Metabolism > Amino acid metabolism

## Proline biosynthesis, glutamate => proline (module M00015, complete in this genome)
(1) L-Glutamate => L-Glutamyl 5-phosphate. ATP + L-Glutamate <=> ADP + L-Glutamyl 5-phosphate (R00239, EC 2.7.2.11). Catalysed by glutamate 5-kinase: proB (Sa4125_41450).
(2) L-Glutamyl 5-phosphate => L-Glutamate 5-semialdehyde. L-Glutamate 5-semialdehyde + Orthophosphate + NADP+ <=> L-Glutamyl 5-phosphate + NADPH + H+ (R03313, EC 1.2.1.41). Catalysed by glutamate-5-semialdehyde dehydrogenase: proA (Sa4125_41460).
(3) L-Glutamate 5-semialdehyde <=> (S)-1-Pyrroline-5-carboxylate. L-Glutamate 5-semialdehyde <=> (S)-1-Pyrroline-5-carboxylate + H2O (R03314). Non-enzymatic.
(4) (S)-1-Pyrroline-5-carboxylate <=> L-Proline. L-Proline + NADP+ <=> (S)-1-Pyrroline-5-carboxylate + NADPH + H+ (R01251, EC 1.5.1.2). Catalysed by pyrroline-5-carboxylate reductase: proC (Sa4125_33480).

## Polyamine biosynthesis, arginine => ornithine => putrescine (module M00134, complete in this genome)
(1) L-Arginine => L-Ornithine. L-Arginine + H2O <=> L-Ornithine + Urea (R00551, EC 3.5.3.1). Catalysed by arginase: Sa4125_08590.
(2) L-Ornithine => Putrescine. L-Ornithine <=> Putrescine + CO2 (R00670, EC 4.1.1.17). Catalysed by ornithine decarboxylase: Sa4125_31520, Sa4125_35980.

## Proline degradation, proline => glutamate (module M00970, complete in this genome)
(1) L-Proline => (S)-1-Pyrroline-5-carboxylate. L-Proline + Quinone <=> (S)-1-Pyrroline-5-carboxylate + Hydroquinone (R01253, EC 1.5.5.2). Catalysed by RHH-type transcriptional regulator, proline utilization regulon repressor / proline dehydrogenase / delta 1-pyrroline-5-carboxylate dehydrogenase: putA (Sa4125_34090).
(2) (S)-1-Pyrroline-5-carboxylate <=> L-Glutamate 5-semialdehyde. L-Glutamate 5-semialdehyde <=> (S)-1-Pyrroline-5-carboxylate + H2O (R03314). Non-enzymatic.
(3) L-Glutamate 5-semialdehyde => L-Glutamate. L-Glutamate 5-semialdehyde + NADP+ + H2O <=> L-Glutamate + NADPH + H+ (R13148, EC 1.2.1.88). Catalysed by RHH-type transcriptional regulator, proline utilization regulon repressor / proline dehydrogenase / delta 1-pyrroline-5-carboxylate dehydrogenase: putA.

## Polyamine biosynthesis, arginine => agmatine => putrescine => spermidine (module M00133, partly present)
(1) L-Arginine => Agmatine. Reaction R00566. No gene is listed for this step.
(2) Agmatine => Putrescine. Agmatine + H2O <=> Putrescine + Urea (R01157, EC 3.5.3.11). Catalysed by agmatinase: Sa4125_16340.
(3) New starting compound: S-Adenosyl-L-methionine => S-Adenosylmethioninamine. S-Adenosyl-L-methionine + H+ <=> S-Adenosylmethioninamine + CO2 (R00178, EC 4.1.1.50). Catalysed by S-adenosylmethionine decarboxylase: Sa4125_28280.
(4) S-Adenosylmethioninamine + Putrescine => Spermidine. Reaction R01920. No gene is listed for this step.

## Further reactions
* gamma-L-Glutamylputrescine => gamma-Glutamyl-gamma-aminobutyraldehyde. gamma-L-Glutamylputrescine + H2O + Oxygen <=> gamma-Glutamyl-gamma-aminobutyraldehyde + Ammonia + Hydrogen peroxide (R07415, EC 1.4.3.-). Catalysed by gamma-glutamylputrescine oxidase: Sa4125_10750.
* (S)-1-Pyrroline-5-carboxylate <=> L-Proline. L-Proline + NAD+ <=> (S)-1-Pyrroline-5-carboxylate + NADH + H+ (R01248, EC 1.5.1.2). Catalysed by pyrroline-5-carboxylate reductase: proC.
* 4-Guanidinobutanamide => 4-Guanidinobutanoate. 4-Guanidinobutanamide + H2O <=> 4-Guanidinobutanoate + Ammonia (R03180, EC 3.5.1.4). Catalysed by amidase: Sa4125_16640, Sa4125_27260, amiD (Sa4125_27270).
* 4-Aminobutyraldehyde => 4-Aminobutanoate. 4-Aminobutyraldehyde + NAD+ + H2O <=> 4-Aminobutanoate + NADH + H+ (R02549, EC 1.2.1.19). Catalysed by aminobutyraldehyde dehydrogenase: Sa4125_28920.
* Creatinine <=> Creatine. Creatinine + H2O <=> Creatine (R01884, EC 3.5.2.10). Catalysed by creatinine amidohydrolase: Sa4125_24240, Sa4125_24340, Sa4125_36020.
* Creatinine => N-Methylhydantoin. Creatinine + H2O <=> N-Methylhydantoin + Ammonia (R02922, EC 3.5.4.21). Catalysed by cytosine/creatinine deaminase: codA1 (Sa4125_24270), Sa4125_39800.
* N-Methylhydantoin <=> N-Carbamoylsarcosine. ATP + N-Methylhydantoin + 2 H2O <=> ADP + Orthophosphate + N-Carbamoylsarcosine (R03187, EC 3.5.2.14). Catalysed by N-methylhydantoinase A: Sa4125_46690; N-methylhydantoinase B: Sa4125_46680.
* L-Glutamate 5-semialdehyde => L-Glutamate. L-Glutamate 5-semialdehyde + NAD+ + H2O <=> L-Glutamate + NADH + H+ (R00245, EC 1.2.1.88). Catalysed by RHH-type transcriptional regulator, proline utilization regulon repressor / proline dehydrogenase / delta 1-pyrroline-5-carboxylate dehydrogenase: putA.
* (S)-1-Pyrroline-5-carboxylate => L-Glutamate. (S)-1-Pyrroline-5-carboxylate + NAD+ + 2 H2O <=> L-Glutamate + NADH + H+ (R00707, EC 1.2.1.88). Catalysed by RHH-type transcriptional regulator, proline utilization regulon repressor / proline dehydrogenase / delta 1-pyrroline-5-carboxylate dehydrogenase: putA.
* L-1-Pyrroline-3-hydroxy-5-carboxylate => Hydroxyproline. Hydroxyproline + NAD+ <=> L-1-Pyrroline-3-hydroxy-5-carboxylate + NADH + H+ (R03291, EC 1.5.1.2). Catalysed by pyrroline-5-carboxylate reductase: proC.
* L-1-Pyrroline-3-hydroxy-5-carboxylate => Hydroxyproline. Hydroxyproline + NADP+ <=> L-1-Pyrroline-3-hydroxy-5-carboxylate + NADPH + H+ (R03293, EC 1.5.1.2). Catalysed by pyrroline-5-carboxylate reductase: proC.
* L-4-Hydroxyglutamate semialdehyde => L-erythro-4-Hydroxyglutamate. L-erythro-4-Hydroxyglutamate + NADH + H+ <=> L-4-Hydroxyglutamate semialdehyde + NAD+ + H2O (R05051, EC 1.2.1.88). Catalysed by RHH-type transcriptional regulator, proline utilization regulon repressor / proline dehydrogenase / delta 1-pyrroline-5-carboxylate dehydrogenase: putA.
* L-erythro-4-Hydroxyglutamate => (4R)-4-Hydroxy-2-oxoglutarate. L-erythro-4-Hydroxyglutamate + 2-Oxoglutarate <=> (4R)-4-Hydroxy-2-oxoglutarate + L-Glutamate (R05052, EC 2.6.1.1). Catalysed by aspartate aminotransferase: aatA (Sa4125_33230).
* L-erythro-4-Hydroxyglutamate => (4R)-4-Hydroxy-2-oxoglutarate. D-Aspartate + (4R)-4-Hydroxy-2-oxoglutarate <=> Oxaloacetate + L-erythro-4-Hydroxyglutamate (R05053, EC 2.6.1.21). Catalysed by D-alanine transaminase: Sa4125_14330.
* L-1-Pyrroline-3-hydroxy-5-carboxylate => L-erythro-4-Hydroxyglutamate. L-1-Pyrroline-3-hydroxy-5-carboxylate + NAD+ + 2 H2O <=> L-erythro-4-Hydroxyglutamate + NADH + H+ (R04444, EC 1.2.1.88). Catalysed by RHH-type transcriptional regulator, proline utilization regulon repressor / proline dehydrogenase / delta 1-pyrroline-5-carboxylate dehydrogenase: putA.
* L-1-Pyrroline-3-hydroxy-5-carboxylate => L-erythro-4-Hydroxyglutamate. L-1-Pyrroline-3-hydroxy-5-carboxylate + NADP+ + 2 H2O <=> L-erythro-4-Hydroxyglutamate + NADPH + H+ (R04445, EC 1.2.1.88). Catalysed by RHH-type transcriptional regulator, proline utilization regulon repressor / proline dehydrogenase / delta 1-pyrroline-5-carboxylate dehydrogenase: putA.
* L-Ornithine <=> L-Proline. L-Ornithine <=> L-Proline + Ammonia (R00671, EC 4.3.1.12). Catalysed by ornithine cyclodeaminase: Sa4125_08580.
* Peptide => L-Proline. Peptide + H2O <=> L-Proline + Peptide (R00135, EC 3.4.11.5). Catalysed by proline iminopeptidase: pip (Sa4125_13980), Sa4125_14000, pip3 (Sa4125_19190).

## Compounds on the reference map, across all species
Peptide; S-Adenosyl-L-methionine; Pyruvate; L-Glutamate; Glyoxylate; L-Arginine; L-Ornithine; Urea; Putrescine; L-Proline; Agmatine; Sarcosine; p-Coumaroyl-CoA; Creatine; Spermidine; 4-Aminobutanoate; Feruloyl-CoA; 5-Aminopentanoate; N-Carbamoylputrescine; L-Aspartate 4-semialdehyde; Nitric oxide; 4-Aminobutyraldehyde; Guanidinoacetate; Spermine; D-Proline; Creatinine; Homocarnosine; 1,3-Diaminopropane; 4-Guanidinobutanoate; N-Carbamoylsarcosine; 5-Amino-2-oxopentanoic acid; S-Adenosylmethioninamine; Hydroxyproline; L-Glutamate 5-semialdehyde; N-Acetyl-L-glutamate 5-semialdehyde; Nopaline; Phosphocreatine; N-Methylhydantoin; 4-Guanidinobutanal; N-Acetylputrescine; 4-Acetamidobutanoate; 4-Guanidinobutanamide; Phosphoguanidinoacetate; L-Glutamyl 5-phosphate; N2-Succinyl-L-arginine; Norspermidine; N2-Succinyl-L-ornithine; 1-Pyrroline-2-carboxylate; 5-Guanidino-2-oxopentanoate; (S)-1-Pyrroline-5-carboxylate; Octopine; L-1-Pyrroline-3-hydroxy-5-carboxylate; trans-3-Hydroxy-L-proline; N-Succinyl-L-glutamate; N-Succinyl-L-glutamate 5-semialdehyde; N(omega)-Hydroxyarginine; N4-Acetylaminobutanal; L-4-Hydroxyglutamate semialdehyde; L-Arginine phosphate; (4R)-4-Hydroxy-2-oxoglutarate; L-erythro-4-Hydroxyglutamate; Feruloylputrescine; gamma-L-Glutamylputrescine; gamma-Glutamyl-gamma-aminobutyraldehyde; 4-(L-gamma-Glutamylamino)butanoate; Carboxyspermidine; Carboxynorspermidine; p-Coumaroylputrescine; cis-3-Hydroxy-L-proline; N1-(3-Aminopropyl)agmatine; N1-[(S)-3-amino-3-carboxypropyl]agmatine

## Modules complete in this genome
* Polyamine biosynthesis, arginine => ornithine => putrescine (M00134)
* Proline biosynthesis, glutamate => proline (M00015)
* Proline degradation, proline => glutamate (M00970)

## Related pathways
* Citrate cycle (TCA cycle); Arginine biosynthesis; Alanine, aspartate and glutamate metabolism; Glycine, serine and threonine metabolism; Cysteine and methionine metabolism; Lysine degradation; beta-Alanine metabolism; D-Amino acid metabolism; Glutathione metabolism; Glyoxylate and dicarboxylate metabolism; Butanoate metabolism; Pantothenate and CoA biosynthesis
